MapMan bin: Lipid metabolism > galactolipid and sulfolipid biosynthesis > monogalactosyldiacylglycerol synthase (MGD)
Species: Aegilops tauschii
Database: MapMan bin assignment (PLAZA 5.0)
Identifier: 5.3.2
Parent bin: Lipid metabolism > galactolipid and sulfolipid biosynthesis

Genes assigned to this bin (3):
- AET5Gv20535700
- AET6Gv20908700
- AET4Gv20214000
